Pathway: Nitrotoluene degradation - Methanocella conradii
KEGG pathway mez00633
Organism: Methanocella conradii (Prokaryotes > Archaea > Methanobacteriota > Methanocella)
Derived from the reference map by orthology, which does not show that the pathway is active here.
Class: Metabolism > Xenobiotics biodegradation and metabolism

Reactions
* 2,4-Diamino-6-nitrotoluene <=> 2,4-Diamino-6-hydroxylaminotoluene (R08034, EC 1.2.7.1). Catalysed by pyruvate ferredoxin oxidoreductase alpha subunit: porA-1 (Mtc_0842), porA-2 (Mtc_1765); pyruvate ferredoxin oxidoreductase beta subunit: porB-1 (Mtc_0843), porB-2 (Mtc_1766); pyruvate ferredoxin oxidoreductase delta subunit: porD-1 (Mtc_0841), porD-2 (Mtc_1763); pyruvate ferredoxin oxidoreductase gamma subunit: porC-1 (Mtc_0840), porC-2 (Mtc_1764); anaerobic carbon-monoxide dehydrogenase iron sulfur subunit: Mtc_2234.
